Pathway: Biosynthesis of unsaturated fatty acids - Gavialis gangeticus (Gharial)
KEGG pathway ggn01040
Organism: Gavialis gangeticus (Gharial) (Eukaryotes > Animals > Reptiles > Crocodylia)
Projected from a reference pathway through KEGG orthologs, so not all of it need apply to this organism.
Class: Metabolism > Lipid metabolism

beta-Oxidation, peroxisome, VLCFA (module M00861, complete in this genome)
Step 1: (6Z,9Z,12Z,15Z,18Z,21Z)-Tetracosahexaenoyl-CoA => (2E,6Z,9Z,12Z,15Z,18Z,21Z)-Tetracosaheptaenoyl-CoA. (6Z,9Z,12Z,15Z,18Z,21Z)-Tetracosahexaenoyl-CoA + Oxygen <=> (2E,6Z,9Z,12Z,15Z,18Z,21Z)-Tetracosaheptaenoyl-CoA + Hydrogen peroxide (R07934, EC 1.3.3.6). Catalysed by acyl-CoA oxidase: ACOX1 (109287896), 109303775, ACOX3 (109303776).
Step 2: (2E,6Z,9Z,12Z,15Z,18Z,21Z)-Tetracosaheptaenoyl-CoA => (3R,6Z,9Z,12Z,15Z,18Z,21Z)-3-Hydroxytetracosahexaenoyl-CoA. (3R,6Z,9Z,12Z,15Z,18Z,21Z)-3-Hydroxytetracosahexaenoyl-CoA <=> (2E,6Z,9Z,12Z,15Z,18Z,21Z)-Tetracosaheptaenoyl-CoA + H2O (R07935, EC 4.2.1.119). Catalysed by (3R)-3-hydroxyacyl-CoA dehydrogenase / 3a,7a,12a-trihydroxy-5b-cholest-24-enoyl-CoA hydratase / enoyl-CoA hydratase 2: HSD17B4 (109297318).
Step 3: (3R,6Z,9Z,12Z,15Z,18Z,21Z)-3-Hydroxytetracosahexaenoyl-CoA => (6Z,9Z,12Z,15Z,18Z,21Z)-3-Oxotetracosahexaenoyl-CoA. (3R,6Z,9Z,12Z,15Z,18Z,21Z)-3-Hydroxytetracosahexaenoyl-CoA + NAD+ <=> (6Z,9Z,12Z,15Z,18Z,21Z)-3-Oxotetracosahexaenoyl-CoA + NADH + H+ (R07936, EC 1.1.1.-). Catalysed by (3R)-3-hydroxyacyl-CoA dehydrogenase / 3a,7a,12a-trihydroxy-5b-cholest-24-enoyl-CoA hydratase / enoyl-CoA hydratase 2: HSD17B4.
Step 4: (6Z,9Z,12Z,15Z,18Z,21Z)-3-Oxotetracosahexaenoyl-CoA => (4Z,7Z,10Z,13Z,16Z,19Z)-Docosahexaenoyl-CoA. (4Z,7Z,10Z,13Z,16Z,19Z)-Docosahexaenoyl-CoA + Acetyl-CoA <=> CoA + (6Z,9Z,12Z,15Z,18Z,21Z)-3-Oxotetracosahexaenoyl-CoA (R07937, EC 2.3.1.16, 2.3.1.176). Catalysed by acetyl-CoA acyltransferase 1: ACAA1 (109291199); sterol carrier protein 2: SCP2 (109286645).
Step 5: New starting compound: (6Z,9Z,12Z,15Z,18Z)-Tetracosapentaenoyl-CoA => (2E,6Z,9Z,12Z,15Z,18Z)-Tetracosahexaenoyl-CoA. (6Z,9Z,12Z,15Z,18Z)-Tetracosapentaenoyl-CoA + Oxygen <=> (2E,6Z,9Z,12Z,15Z,18Z)-Tetracosahexaenoyl-CoA + Hydrogen peroxide (R07950, EC 1.3.3.6). Catalysed by acyl-CoA oxidase: ACOX1, 109303775, ACOX3.
Step 6: (2E,6Z,9Z,12Z,15Z,18Z)-Tetracosahexaenoyl-CoA => (3R,6Z,9Z,12Z,15Z,18Z)-3-Hydroxytetracosapentaenoyl-CoA. (3R,6Z,9Z,12Z,15Z,18Z)-3-Hydroxytetracosapentaenoyl-CoA <=> (2E,6Z,9Z,12Z,15Z,18Z)-Tetracosahexaenoyl-CoA + H2O (R07951, EC 4.2.1.119). Catalysed by (3R)-3-hydroxyacyl-CoA dehydrogenase / 3a,7a,12a-trihydroxy-5b-cholest-24-enoyl-CoA hydratase / enoyl-CoA hydratase 2: HSD17B4.
Step 7: (3R,6Z,9Z,12Z,15Z,18Z)-3-Hydroxytetracosapentaenoyl-CoA => (6Z,9Z,12Z,15Z,18Z)-3-Oxotetracosapentaenoyl-CoA. (3R,6Z,9Z,12Z,15Z,18Z)-3-Hydroxytetracosapentaenoyl-CoA + NAD+ <=> (6Z,9Z,12Z,15Z,18Z)-3-Oxotetracosapentaenoyl-CoA + NADH + H+ (R07952, EC 1.1.1.-). Catalysed by (3R)-3-hydroxyacyl-CoA dehydrogenase / 3a,7a,12a-trihydroxy-5b-cholest-24-enoyl-CoA hydratase / enoyl-CoA hydratase 2: HSD17B4.
Step 8: (6Z,9Z,12Z,15Z,18Z)-3-Oxotetracosapentaenoyl-CoA => (4Z,7Z,10Z,13Z,16Z)-Docosapentaenoyl-CoA. (4Z,7Z,10Z,13Z,16Z)-Docosapentaenoyl-CoA + Acetyl-CoA <=> CoA + (6Z,9Z,12Z,15Z,18Z)-3-Oxotetracosapentaenoyl-CoA (R07953, EC 2.3.1.16, 2.3.1.176). Catalysed by acetyl-CoA acyltransferase 1: ACAA1; sterol carrier protein 2: SCP2.

Further reactions
* Palmitoyl-CoA => Hexadecanoic acid. Palmitoyl-CoA + H2O <=> CoA + Hexadecanoic acid (R01274, EC 3.1.2.2). Catalysed by acyl-coenzyme A thioesterase 7: ACOT7 (109293592).
* Palmitoyl-CoA => 3-Oxostearoyl-CoA + CO2 + CoA. Malonyl-CoA + Palmitoyl-CoA <=> 3-Oxostearoyl-CoA + CoA + CO2 (R07758, EC 2.3.1.199). Catalysed by elongation of very long chain fatty acids protein 6: ELOVL6 (109301076).
* 3-Oxostearoyl-CoA + NADPH + H+ => NADP+ + 3-Hydroxyoctadecanoyl-CoA. 3-Oxostearoyl-CoA + NADPH + H+ <=> 3-Hydroxyoctadecanoyl-CoA + NADP+ (R07759, EC 1.1.1.330). Catalysed by 17beta-estradiol 17-dehydrogenase / very-long-chain 3-oxoacyl-CoA reductase: HSD17B12 (109298939).
* 3-Hydroxyoctadecanoyl-CoA => (2E)-Octadecenoyl-CoA. 3-Hydroxyoctadecanoyl-CoA <=> (2E)-Octadecenoyl-CoA + H2O (R07760, EC 4.2.1.134). Catalysed by very-long-chain (3R)-3-hydroxyacyl-CoA dehydratase: HACD3 (109288435), HACD1 (109291352), HACD2 (109301416).
* NADPH + H+ + (2E)-Octadecenoyl-CoA => Stearoyl-CoA. (2E)-Octadecenoyl-CoA + NADPH + H+ <=> Stearoyl-CoA + NADP+ (R07761, EC 1.3.1.93). Catalysed by very-long-chain enoyl-CoA reductase: TECR (109286852).
* Stearoyl-CoA => Oleoyl-CoA. Stearoyl-CoA + 2 Ferrocytochrome b5 + Oxygen + 2 H+ <=> Oleoyl-CoA + 2 Ferricytochrome b5 + 2 H2O (R02222, EC 1.14.19.1). Catalysed by stearoyl-CoA desaturase (Delta-9 desaturase): SCD (109287430), SCD5 (109303996).
* Oleoyl-CoA => (9Z)-Octadecenoic acid. Oleoyl-CoA + H2O <=> CoA + (9Z)-Octadecenoic acid (R08176, EC 3.1.2.2). Catalysed by acyl-coenzyme A thioesterase 7: ACOT7.
* Linoleoyl-CoA => gamma-Linolenoyl-CoA. Linoleoyl-CoA + 2 Ferrocytochrome b5 + Oxygen + 2 H+ <=> gamma-Linolenoyl-CoA + 2 Ferricytochrome b5 + 2 H2O (R03814, EC 1.14.19.3). Catalysed by acyl-CoA 6-desaturase (Delta-6 desaturase): FADS2 (109295789).
* gamma-Linolenoyl-CoA => (6Z,9Z,12Z)-Octadecatrienoic acid. gamma-Linolenoyl-CoA + H2O <=> CoA + (6Z,9Z,12Z)-Octadecatrienoic acid (R08181, EC 3.1.2.2). Catalysed by acyl-coenzyme A thioesterase 7: ACOT7.
* Linoleoyl-CoA => Linoleate. Linoleoyl-CoA + H2O <=> CoA + Linoleate (R08177, EC 3.1.2.2). Catalysed by acyl-coenzyme A thioesterase 7: ACOT7.
* (9Z,12Z,15Z)-Octadecatrienoyl-CoA => (6Z,9Z,12Z,15Z)-Octadecatetraenoyl-CoA. (9Z,12Z,15Z)-Octadecatrienoyl-CoA + 2 Ferrocytochrome b5 + Oxygen + 2 H+ <=> (6Z,9Z,12Z,15Z)-Octadecatetraenoyl-CoA + 2 Ferricytochrome b5 + 2 H2O (R07933, EC 1.14.19.3). Catalysed by acyl-CoA 6-desaturase (Delta-6 desaturase): FADS2.
* (9Z,12Z,15Z)-Octadecatrienoyl-CoA => (9Z,12Z,15Z)-Octadecatrienoic acid. (9Z,12Z,15Z)-Octadecatrienoyl-CoA + H2O <=> CoA + (9Z,12Z,15Z)-Octadecatrienoic acid (R08178, EC 3.1.2.2). Catalysed by acyl-coenzyme A thioesterase 7: ACOT7.
* Oleoyl-CoA => (6Z,9Z)-Octadecadienoyl-CoA. Oleoyl-CoA + 2 Ferrocytochrome b5 + Oxygen + 2 H+ <=> (6Z,9Z)-Octadecadienoyl-CoA + 2 Ferricytochrome b5 + 2 H2O (R12167, EC 1.14.19.3). Catalysed by acyl-CoA 6-desaturase (Delta-6 desaturase): FADS2.
* Stearoyl-CoA => Octadecanoic acid. Stearoyl-CoA + H2O <=> CoA + Octadecanoic acid (R08174, EC 3.1.2.2). Catalysed by acyl-coenzyme A thioesterase 7: ACOT7.
* (9Z,12Z,15Z,18Z,21Z)-Tetracosapentaenoyl-CoA => (6Z,9Z,12Z,15Z,18Z,21Z)-Tetracosahexaenoyl-CoA. (9Z,12Z,15Z,18Z,21Z)-Tetracosapentaenoyl-CoA + 2 Ferrocytochrome b5 + Oxygen + 2 H+ <=> (6Z,9Z,12Z,15Z,18Z,21Z)-Tetracosahexaenoyl-CoA + 2 Ferricytochrome b5 + 2 H2O (R11110, EC 1.14.19.3). Catalysed by acyl-CoA 6-desaturase (Delta-6 desaturase): FADS2.
* (9Z,12Z,15Z,18Z)-Tetracosatetraenoyl-CoA => (6Z,9Z,12Z,15Z,18Z)-Tetracosapentaenoyl-CoA. (9Z,12Z,15Z,18Z)-Tetracosatetraenoyl-CoA + 2 Ferrocytochrome b5 + Oxygen + 2 H+ <=> (6Z,9Z,12Z,15Z,18Z)-Tetracosapentaenoyl-CoA + 2 Ferricytochrome b5 + 2 H2O (R11111, EC 1.14.19.3). Catalysed by acyl-CoA 6-desaturase (Delta-6 desaturase): FADS2.
* Icosenoyl-CoA => (8Z,11Z)-Icosadienoyl-CoA. Icosenoyl-CoA + 2 Ferrocytochrome b5 + Oxygen + 2 H+ <=> (8Z,11Z)-Icosadienoyl-CoA + 2 Ferricytochrome b5 + 2 H2O (R12168, EC 1.14.19.3). Catalysed by acyl-CoA 6-desaturase (Delta-6 desaturase): FADS2.
* (8Z,11Z)-Icosadienoyl-CoA => (5Z,8Z,11Z)-Icosatrienoyl-CoA. (8Z,11Z)-Icosadienoyl-CoA + 2 Ferrocytochrome b5 + Oxygen + 2 H+ <=> (5Z,8Z,11Z)-Icosatrienoyl-CoA + 2 Ferricytochrome b5 + 2 H2O (R12169, EC 1.14.19.44). Catalysed by acyl-CoA (8-3)-desaturase (Delta-5 desaturase): 109298190.
* (11Z,14Z,17Z)-Icosatrienoyl-CoA => (8Z,11Z,14Z,17Z)-Icosatetraenoyl-CoA. (11Z,14Z,17Z)-Icosatrienoyl-CoA + 2 Ferrocytochrome b5 + Oxygen + 2 H+ <=> (8Z,11Z,14Z,17Z)-Icosatetraenoyl-CoA + 2 Ferricytochrome b5 + 2 H2O (R12170, EC 1.14.19.3). Catalysed by acyl-CoA 6-desaturase (Delta-6 desaturase): FADS2.
* (8Z,11Z,14Z,17Z)-Icosatetraenoyl-CoA => (5Z,8Z,11Z,14Z,17Z)-Icosapentaenoyl-CoA. (8Z,11Z,14Z,17Z)-Icosatetraenoyl-CoA + 2 Ferrocytochrome b5 + Oxygen + 2 H+ <=> (5Z,8Z,11Z,14Z,17Z)-Icosapentaenoyl-CoA + 2 Ferricytochrome b5 + 2 H2O (R11060, EC 1.14.19.44). Catalysed by acyl-CoA (8-3)-desaturase (Delta-5 desaturase): 109298190.
* (11Z,14Z)-Icosadienoyl-CoA => 8,11,14-Eicosatrienoyl-CoA. (11Z,14Z)-Icosadienoyl-CoA + 2 Ferrocytochrome b5 + Oxygen + 2 H+ <=> 8,11,14-Eicosatrienoyl-CoA + 2 Ferricytochrome b5 + 2 H2O (R12171, EC 1.14.19.3). Catalysed by acyl-CoA 6-desaturase (Delta-6 desaturase): FADS2.
* 8,11,14-Eicosatrienoyl-CoA => Arachidonyl-CoA. 8,11,14-Eicosatrienoyl-CoA + 2 Ferrocytochrome b5 + Oxygen + 2 H+ <=> Arachidonyl-CoA + 2 Ferricytochrome b5 + 2 H2O (R11059, EC 1.14.19.44). Catalysed by acyl-CoA (8-3)-desaturase (Delta-5 desaturase): 109298190.
* Palmitoyl-CoA => Sapienoyl-CoA. Palmitoyl-CoA + 2 Ferrocytochrome b5 + Oxygen + 2 H+ <=> Sapienoyl-CoA + 2 Ferricytochrome b5 + 2 H2O (R12172, EC 1.14.19.3). Catalysed by acyl-CoA 6-desaturase (Delta-6 desaturase): FADS2.
* Palmitoyl-CoA => Palmitoleoyl-CoA. Palmitoyl-CoA + 2 Ferrocytochrome b5 + Oxygen + 2 H+ <=> Palmitoleoyl-CoA + 2 Ferricytochrome b5 + 2 H2O (R12173, EC 1.14.19.1). Catalysed by stearoyl-CoA desaturase (Delta-9 desaturase): SCD, SCD5.

Other genes on the map
* ELOVL2 (109301401): elongation of very long chain fatty acids protein 2 [K10205; EC 2.3.1.199]
* ELOVL4 (109299921): elongation of very long chain fatty acids protein 4 [K10249; EC 2.3.1.199]
* ELOVL5 (109300003): elongation of very long chain fatty acids protein 5 [K10244; EC 2.3.1.199]
* ELOVL7 (109297792): elongation of very long chain fatty acids protein 7 isoform X1 [K10250; EC 2.3.1.199]
* 109299353: acyl-coenzyme
* 109299354: acyl-coenzyme
* 109297368: LOW QUALITY PROTEIN: acyl-coenzyme
* 109297370: acyl-coenzyme

Modules complete in this genome
* Fatty acid elongation in endoplasmic reticulum (M00415)
* beta-Oxidation, peroxisome, VLCFA (M00861)
